Organism: Mus musculus
Source: Rat Genome Database disease ontology annotations
Evidence codes: ISO sequence orthology

Genes annotated directly (1):
- Lmbrd1 (LMBR1 domain containing 1): ISO from OMIM; ISO from ClinVar PMID:16199547; ISO from CTD PMID:22922874

Disease: methylmalonic aciduria and homocystinuria type cblF
A methylmalonic acidemia that is characterized by the accumulation of cobalamin in lysosomes which is then unable to synthesize the cofactors adenosylcobalamin (AdoCbl) and methylcobalamin (MeCbl) and that has material basis in homozygous or compound heterozygous mutation in the LMBRD1 gene on chromosome 6q13.
Identifier: DOID:0050717
Synonyms: cblF; cobalamin F deficiency; cobalamin F disease; defect in lysosomal release of cobalamin; MAHCF; Methylmalonic Acidemia and Homocystinuria, CblF Type
Parent terms: is a Methylmalonic Aciduria and Homocystinuria
